Glycogen metabolism in Toxostoma redivivum

Class: Glycan biosynthesis. Proteins placed by automatic annotation (unreviewed entries).

Other members. Genes: Phkb (TOXRED_R08273, A0A7K5IEK5), Phka1 (TOXRED_R09944, A0A7K5JE13), Phka2 (TOXRED_R03777, A0A7K5JFC2)
